Organism: Nocardioides pocheonensis. Proteins placed by automatic annotation (unreviewed entries).

Member: trehalose-phosphatase (EC 3.1.3.12). Genes: otsB (EFL26_01370, A0A3N0GYB3)
  alpha,alpha-trehalose 6-phosphate + H2O = alpha,alpha-trehalose + phosphate [RHEA:23420]
Other members. Genes: treZ (EFL26_17595, A0A3N0GJ03)

Pathway: trehalose biosynthesis (glycan biosynthesis) in Nocardioides pocheonensis.
